Cobalamine/B12 biosynthesis in Truepera radiovictrix DSM 17093

Genome GCF_000092425.1 (Deinococcota); 11 of 24 orthologous groups present.

- CysG, Uroporphyrinogen-III C-methyltransferase (COG0007; EC 2.1.1.107): TRAD_RS04520 (WP_013177408.1, 274 aa)
  uroporphyrinogen III + 2 S-adenosyl-L-methionine = precorrin-2 + 2 S-adenosyl-L-homocysteine + H(+)
- BtuR, ATP:corrinoid adenosyltransferase (COG2109; EC 2.5.1.17): TRAD_RS01930 (WP_013176899.1, 188 aa)
  (1) 2 cob(II)alamin + reduced [electron-transfer flavoprotein] + 2 ATP = 2 adenosylcob(III)alamin + 2 triphosphate + oxidized [electron-transfer flavoprotein] + 3 H(+). (2) 2 cob(II)yrinate a,c diamide + reduced [electron-transfer flavoprotein] + 2 ATP = 2 adenosylcob(III)yrinate a,c-diamide + 2 triphosphate + oxidized [electron-transfer flavoprotein] + 3 H(+)
- PduO, Cob(II)alamin adenosyltransferase (COG2096; EC 2.5.1.17): TRAD_RS11110 (WP_013178708.1, 194 aa)
  (1) 2 cob(II)alamin + reduced [electron-transfer flavoprotein] + 2 ATP = 2 adenosylcob(III)alamin + 2 triphosphate + oxidized [electron-transfer flavoprotein] + 3 H(+). (2) 2 cob(II)yrinate a,c diamide + reduced [electron-transfer flavoprotein] + 2 ATP = 2 adenosylcob(III)yrinate a,c-diamide + 2 triphosphate + oxidized [electron-transfer flavoprotein] + 3 H(+)
- CobQ, Cobyric acid synthase (COG1492; EC 6.3.5.10): TRAD_RS01910 (WP_221401636.1, 688 aa)
  adenosylcob(III)yrinate a,c-diamide + 4 L-glutamine + 4 ATP + 4 H2O = adenosylcob(III)yrate + 4 L-glutamate + 4 ADP + 4 phosphate + 4 H(+)
- CbiB, Cobalamin biosynthesis protein CobD/CbiB (COG1270; EC 6.3.1.10): TRAD_RS01925 (WP_013176898.1, 315 aa)
  (1) (R)-1-aminopropan-2-yl phosphate + adenosylcob(III)yrate + ATP = adenosylcob(III)inamide phosphate + ADP + phosphate + H(+). (2) (R)-1-aminopropan-2-ol + adenosylcob(III)yrate + ATP = adenosylcob(III)inamide + ADP + phosphate + H(+)
- CobY, GTP:adenosylcobinamide-phosphate guanylyltransferase (COG2266; EC 2.7.7.62): TRAD_RS09195 (WP_013178339.1, 264 aa)
  adenosylcob(III)inamide phosphate + GTP + H(+) = adenosylcob(III)inamide-GDP + diphosphate
- CobU, Adenosyl cobinamide kinase/adenosyl cobinamide phosphate guanylyltransferase (COG2087; EC 2.7.7.62;EC 2.7.1.156): TRAD_RS01910 (WP_221401636.1, 688 aa)
  adenosylcob(III)inamide phosphate + GTP + H(+) = adenosylcob(III)inamide-GDP + diphosphate; (1) adenosylcob(III)inamide + GTP = adenosylcob(III)inamide phosphate + GDP + H(+). (2) adenosylcob(III)inamide + ATP = adenosylcob(III)inamide phosphate + ADP + H(+)
- CobS, Cobalamin synthase CobS (adenosylcobinamide-GDP ribazoletransferase) (COG0368; EC 2.7.8.26): TRAD_RS01940 (WP_013176901.1, 241 aa)
  (1) alpha-ribazole + adenosylcob(III)inamide-GDP = adenosylcob(III)alamin + GMP + H(+). (2) alpha-ribazole 5'-phosphate + adenosylcob(III)inamide-GDP = adenosylcob(III)alamin 5'-phosphate + GMP + H(+)
- SirB, Sirohydrochlorin ferrochelatase (COG2138; EC 4.99.1.3): TRAD_RS04515 (WP_013177407.1, 247 aa)
  (1) Co-sirohydrochlorin + 2 H(+) = sirohydrochlorin + Co(2+). (2) Co-precorrin-2 + 3 H(+) = precorrin-2 + Co(2+)
- CobT, NaMN:DMB phosphoribosyltransferase (COG2038; EC 2.4.2.21): TRAD_RS01905 (WP_013176894.1, 350 aa)
  5,6-dimethylbenzimidazole + nicotinate beta-D-ribonucleotide = alpha-ribazole 5'-phosphate + nicotinate + H(+)
- CbiZ, Adenosylcobinamide hydrolase (COG1865; EC 3.5.1.90): TRAD_RS01935 (WP_013176900.1, 236 aa)
  adenosylcob(III)inamide + H2O = (R)-1-aminopropan-2-ol + adenosylcob(III)yrate
Not found in this genome: CobF (COG2243), CobJ (COG1010), CobM (COG2875), CobK (COG2099), CobL (COG2241), CobL (COG2242), CobH (COG2082), CobB (COG1797), CobN (COG1429), CobT2 (COG4547), CbiK (COG4822), CbiG (COG2073), CbiD (COG1903)
